Chromatin organisation > post-translational histone modification > histone acetylation > NuA4 histone acetyltransferase complex > assembly platform > assembly platform component TRA1
Asparagus officinalis, MapMan bin assignment (PLAZA 5.0)

Identifier: 12.3.1.1.2.2
Parent bin: Chromatin organisation > post-translational histone modification > histone acetylation > NuA4 histone acetyltransferase complex > assembly platform

Genes assigned to this bin (1):
- evm.TU.AsparagusV1_07.934.V1.1
